UDP-N-acetylmuramoyl-pentapeptide biosynthesis II (lysine-containing)

Organism: Streptococcus pneumoniae Taiwan19F-14
Source: SPNE487213Cyc 17.0 (computationally predicted pathway/genome database)

Steps:
1. UDP-N-acetyl-α-D-glucosamine + phosphoenolpyruvate => UDP-N-acetyl-α-D-glucosamine-enolpyruvate + phosphate (EC 2.5.1.7; UDPNACETYLGLUCOSAMENOLPYRTRANS-RXN)
   enzyme: UDP-N-acetylglucosamine 1-carboxyvinyltransferase, encoded by SPT_1127, murA (SPT_1945); located in cytoplasm
2. H+ + NADPH + UDP-N-acetyl-α-D-glucosamine-enolpyruvate => NADP+ + UDP-N-α-D-acetylmuramate (EC 1.1.1.158; UDPNACETYLMURAMATEDEHYDROG-RXN)
   enzyme: UDP-N-acetylenolpyruvoylglucosamine reductase, encoded by murB (SPT_0885); located in cytoplasm
3. L-alanine + UDP-N-α-D-acetylmuramate + ATP => H+ + UDP-N-acetylmuramyl-L-Ala + phosphate + ADP (EC 6.3.2.8; UDP-NACMUR-ALA-LIG-RXN)
   enzyme: alanine-adding enzyme MurN, encoded by SPT_0641; located in cytoplasm
   enzyme: UDP-N-acetylmuramate--L-alanine ligase, encoded by murC (SPT_1459); located in cytoplasm
4. L-glutamate => D-glutamate (EC 5.1.1.3; GLUTRACE-RXN)
   enzyme: glutamate racemase, encoded by murI (SPT_1798); located in cytoplasm
5. UDP-N-acetylmuramyl-L-Ala + D-glutamate + ATP => H+ + UDP-N-acetylmuramoyl-L-alanyl-D-glutamate + phosphate + ADP (EC 6.3.2.9; UDP-NACMURALA-GLU-LIG-RXN)
   enzyme: UDP-N-acetylmuramoyl-L-alanyl-D-glutamate synthetase, encoded by murD (SPT_0710); located in cytoplasm
   follows step 3
6. UDP-N-acetylmuramoyl-L-alanyl-D-glutamate + L-lysine + ATP => H+ + phosphate + UDP-N-acetylmuramoyl-L-alanyl-γ-D-glutamyl-L-lysine + ADP (EC 6.3.2.7; 6.3.2.7-RXN)
   enzyme: UDP-N-acetylmuramoyl-L-alanyl-D-glutamate--L-lysine ligase, encoded by SPT_1468; located in cytoplasm; evidence: computational, PMID 15189570
7. 2 D-alanine + ATP => H+ + D-alanyl-D-alanine + phosphate + ADP (EC 6.3.2.4; DALADALALIG-RXN)
   enzyme: D-alanyl-alanine synthetase A, encoded by ddl (SPT_1610); located in cytoplasm
8. UDP-N-acetylmuramoyl-L-alanyl-γ-D-glutamyl-L-lysine + D-alanyl-D-alanine + ATP => H+ + UDP-N-acetyl-α-D-muramoyl-L-alanyl-γ-D-glutamyl-L-lysyl-D-alanyl-D-alanine + phosphate + ADP (EC 6.3.2.10; 6.3.2.10-RXN)
   enzyme: UDP-N-acetylmuramoyl-tripeptide--D-alanyl-D-alanine ligase, encoded by SPT_1609; located in cytoplasm; evidence: computational, PMID 15189570
   follows step 6

Genes (10): SPT_1127, murA, murB, SPT_0641, murC, murI, murD, SPT_1468, ddl, SPT_1609

Identifier: PWY-6386
Pathway class: UDP-N-Acetylmuramoyl-Pentapeptide Biosynthesis
Part of: peptidoglycan biosynthesis IV (Enterococcus faecium); peptidoglycan biosynthesis V (β-lactam resistance)
Linked pathways: UDP-N-acetyl-α-D-glucosamine -> UDP-N-acetyl-D-glucosamine biosynthesis I; L-alanine -> alanine biosynthesis I; D-alanine -> alanine biosynthesis I
Evidence: computational
